Pathway: beta-Alanine metabolism - Subtercola endophyticus
KEGG pathway suba00410
Organism: Subtercola endophyticus (Prokaryotes > Bacteria > Actinomycetota > Subtercola)
Projected from a reference pathway through KEGG orthologs, so not all of it need apply to this organism.
Class: Metabolism > Metabolism of other amino acids

[Reactions]
* Propanoyl-CoA <=> Propenoyl-CoA. Propanoyl-CoA + Oxygen <=> Propenoyl-CoA + Hydrogen peroxide (R12356, EC 1.3.3.6). Catalysed by acyl-CoA oxidase: LQ955_18595.
* Propenoyl-CoA <=> 3-Hydroxypropionyl-CoA. 3-Hydroxypropionyl-CoA <=> Propenoyl-CoA + H2O (R03045, EC 4.2.1.17). Catalysed by enoyl-CoA hydratase: LQ955_14030.
* 3-Oxopropanoate => Acetyl-CoA. 3-Oxopropanoate + CoA + NAD+ <=> Acetyl-CoA + CO2 + NADH + H+ (R00705, EC 1.2.1.18, 1.2.1.27). Catalysed by malonate-semialdehyde dehydrogenase (acetylating) / methylmalonate-semialdehyde dehydrogenase: LQ955_03550, LQ955_14050, LQ955_19690.
* 3-Oxopropanoate => Acetyl-CoA. 3-Oxopropanoate + CoA + NADP+ <=> Acetyl-CoA + CO2 + NADPH + H+ (R00706, EC 1.2.1.18). Catalysed by malonate-semialdehyde dehydrogenase (acetylating) / methylmalonate-semialdehyde dehydrogenase: LQ955_03550, LQ955_14050, LQ955_19690.
* beta-Alanine <=> 3-Oxopropanoate. beta-Alanine + 2-Oxoglutarate <=> 3-Oxopropanoate + L-Glutamate (R00908, EC 2.6.1.19, 2.6.1.55). Catalysed by 4-aminobutyrate aminotransferase / (S)-3-amino-2-methylpropionate transaminase / 5-aminovalerate transaminase: gabT (LQ955_04655), LQ955_18765; taurine---2-oxoglutarate transaminase: LQ955_10085.
* beta-Alanine => Pantothenate. ATP + (R)-Pantoate + beta-Alanine <=> AMP + Diphosphate + Pantothenate (R02473, EC 6.3.2.1). Catalysed by pantoate--beta-alanine ligase: LQ955_19200.
* L-Aspartate => beta-Alanine. L-Aspartate <=> beta-Alanine + CO2 (R00489, EC 4.1.1.15). Catalysed by glutamate decarboxylase: LQ955_18860.
* 5,6-Dihydrouracil <=> 3-Ureidopropionate. 5,6-Dihydrouracil + H2O <=> 3-Ureidopropionate (R02269, EC 3.5.2.2). Catalysed by dihydropyrimidinase: hydA (LQ955_10115), hydA (LQ955_14710).
* 3-Ureidopropionate <=> beta-Alanine. 3-Ureidopropionate + H2O <=> beta-Alanine + CO2 + Ammonia (R00905, EC 3.5.1.6). Catalysed by beta-ureidopropionase: LQ955_10120; beta-ureidopropionase / N-carbamoyl-L-amino-acid hydrolase: LQ955_01080.
* 3-Aminopropanal => beta-Alanine. 3-Aminopropanal + NAD+ + H2O <=> beta-Alanine + NADH + H+ (R00904, EC 1.2.1.3). Catalysed by aldehyde dehydrogenase (NAD+): LQ955_04825, LQ955_04965, LQ955_13970, LQ955_13975, LQ955_17050, LQ955_17470.
* 4-Aminobutyraldehyde => 4-Aminobutanoate. 4-Aminobutyraldehyde + NAD+ + H2O <=> 4-Aminobutanoate + NADH + H+ (R02549, EC 1.2.1.3). Catalysed by aldehyde dehydrogenase (NAD+): LQ955_04825, LQ955_04965, LQ955_13970, LQ955_13975, LQ955_17050, LQ955_17470.
* 1,3-Diaminopropane => 3-Aminopropanal. 1,3-Diaminopropane + Oxygen + H2O <=> 3-Aminopropanal + Ammonia + Hydrogen peroxide (R03139, EC 1.4.3.21). Catalysed by primary-amine oxidase: LQ955_16635.
